A KEGG organism pathway
Organism: Quercus suber (cork oak) (Eukaryotes > Plants > Eudicots > Beech family)
Projected from a reference pathway through KEGG orthologs, so not all of it need apply to this organism.

## Reaction sequence 1
1) Phytyl diphosphate + Homogentisate => 2-Methyl-6-phytylquinol. Phytyl diphosphate + Homogentisate <=> 2-Methyl-6-phytylquinol + Diphosphate + CO2 (R07500, EC 2.5.1.115). Catalysed by homogentisate phytyltransferase / homogentisate geranylgeranyltransferase: 111987085, 111996280.
2) 2-Methyl-6-phytylquinol => 2,3-Dimethyl-5-phytylquinol. 2-Methyl-6-phytylquinol + S-Adenosyl-L-methionine <=> 2,3-Dimethyl-5-phytylquinol + S-Adenosyl-L-homocysteine (R07501, EC 2.1.1.295). Catalysed by MPBQ/MSBQ methyltransferase: 111999076, 112034239.
3) 2,3-Dimethyl-5-phytylquinol <=> gamma-Tocopherol (R07502, EC 5.5.1.24). Catalysed by tocopherol cyclase: 112016280.
4) gamma-Tocopherol => alpha-Tocopherol. S-Adenosyl-L-methionine + gamma-Tocopherol <=> S-Adenosyl-L-homocysteine + alpha-Tocopherol (R07236, EC 2.1.1.95). Catalysed by tocopherol O-methyltransferase: 111988753, 111988756.
5) From the product of step 1: 2-Methyl-6-phytylquinol <=> delta-Tocopherol (R07503, EC 5.5.1.24). Catalysed by tocopherol cyclase: 112016280.
6) delta-Tocopherol => beta-Tocopherol. delta-Tocopherol + S-Adenosyl-L-methionine <=> beta-Tocopherol + S-Adenosyl-L-homocysteine (R07504, EC 2.1.1.95). Catalysed by tocopherol O-methyltransferase: 111988753, 111988756.
7) From the substrate of step 1: Geranylgeranyl diphosphate + Homogentisate => 6-Geranylgeranyl-2-methylbenzene-1,4-diol. Geranylgeranyl diphosphate + Homogentisate <=> Diphosphate + 6-Geranylgeranyl-2-methylbenzene-1,4-diol + CO2 (R10708, EC 2.5.1.116). Catalysed by homogentisate phytyltransferase / homogentisate geranylgeranyltransferase: 111987085, 111996280.
8) 6-Geranylgeranyl-2-methylbenzene-1,4-diol => 6-Geranylgeranyl-2,3-dimethylbenzene-1,4-diol. S-Adenosyl-L-methionine + 6-Geranylgeranyl-2-methylbenzene-1,4-diol <=> S-Adenosyl-L-homocysteine + 6-Geranylgeranyl-2,3-dimethylbenzene-1,4-diol (R10710, EC 2.1.1.295). Catalysed by MPBQ/MSBQ methyltransferase: 111999076, 112034239.
9) 6-Geranylgeranyl-2,3-dimethylbenzene-1,4-diol => gamma-Tocotrienol. gamma-Tocotrienol <=> 6-Geranylgeranyl-2,3-dimethylbenzene-1,4-diol (R10624, EC 5.5.1.24). Catalysed by tocopherol cyclase: 112016280.
10) gamma-Tocotrienol => alpha-Tocotrienol. S-Adenosyl-L-methionine + gamma-Tocotrienol <=> S-Adenosyl-L-homocysteine + alpha-Tocotrienol (R10491, EC 2.1.1.95). Catalysed by tocopherol O-methyltransferase: 111988753, 111988756.
11) From the product of step 7: 6-Geranylgeranyl-2-methylbenzene-1,4-diol => delta-Tocotrienol. delta-Tocotrienol <=> 6-Geranylgeranyl-2-methylbenzene-1,4-diol (R10623, EC 5.5.1.24). Catalysed by tocopherol cyclase: 112016280.
12) delta-Tocotrienol => beta-Tocotrienol. S-Adenosyl-L-methionine + delta-Tocotrienol <=> S-Adenosyl-L-homocysteine + beta-Tocotrienol (R10492, EC 2.1.1.95). Catalysed by tocopherol O-methyltransferase: 111988753, 111988756.

## Reaction sequence 2 (genes listed for only part of it)
1) Chorismate <=> Isochorismate (R01717, EC 5.4.4.2). Catalysed by menaquinone-specific isochorismate synthase: 111987571; isochorismate synthase / 2-succinyl-5-enolpyruvyl-6-hydroxy-3-cyclohexene-1-carboxylate synthase / 2-succinyl-6-hydroxy-2,4-cyclohexadiene-1-carboxylate synthase / o-succinylbenzoate synthase: 112030165.
2) Isochorismate => 2-Succinyl-5-enolpyruvyl-6-hydroxy-3-cyclohexene-1-carboxylate. Isochorismate + 2-Oxoglutarate <=> 2-Succinyl-5-enolpyruvyl-6-hydroxy-3-cyclohexene-1-carboxylate + CO2 (R08165, EC 2.2.1.9). Catalysed by isochorismate synthase / 2-succinyl-5-enolpyruvyl-6-hydroxy-3-cyclohexene-1-carboxylate synthase / 2-succinyl-6-hydroxy-2,4-cyclohexadiene-1-carboxylate synthase / o-succinylbenzoate synthase: 112030165.
3) 2-Succinyl-5-enolpyruvyl-6-hydroxy-3-cyclohexene-1-carboxylate => (1R,6R)-6-Hydroxy-2-succinylcyclohexa-2,4-diene-1-carboxylate. 2-Succinyl-5-enolpyruvyl-6-hydroxy-3-cyclohexene-1-carboxylate <=> (1R,6R)-6-Hydroxy-2-succinylcyclohexa-2,4-diene-1-carboxylate + Pyruvate (R08166, EC 4.2.99.20). Catalysed by isochorismate synthase / 2-succinyl-5-enolpyruvyl-6-hydroxy-3-cyclohexene-1-carboxylate synthase / 2-succinyl-6-hydroxy-2,4-cyclohexadiene-1-carboxylate synthase / o-succinylbenzoate synthase: 112030165.
4) (1R,6R)-6-Hydroxy-2-succinylcyclohexa-2,4-diene-1-carboxylate => 2-Succinylbenzoate. 2-Succinylbenzoate + H2O <=> (1R,6R)-6-Hydroxy-2-succinylcyclohexa-2,4-diene-1-carboxylate (R04031, EC 4.2.1.113). Catalysed by isochorismate synthase / 2-succinyl-5-enolpyruvyl-6-hydroxy-3-cyclohexene-1-carboxylate synthase / 2-succinyl-6-hydroxy-2,4-cyclohexadiene-1-carboxylate synthase / o-succinylbenzoate synthase: 112030165.
5) 2-Succinylbenzoate => 2-Succinylbenzoyl-CoA. ATP + 2-Succinylbenzoate + CoA <=> AMP + Diphosphate + 2-Succinylbenzoyl-CoA (R04030, EC 6.2.1.26). Catalysed by o-succinylbenzoate---CoA ligase: 112006094.
6) 2-Succinylbenzoyl-CoA <=> 1,4-Dihydroxy-2-naphthoyl-CoA. 2-Succinylbenzoyl-CoA <=> 1,4-Dihydroxy-2-naphthoyl-CoA + H2O (R07263, EC 4.1.3.36). Catalysed by naphthoate synthase: 112010428.
7) 1,4-Dihydroxy-2-naphthoyl-CoA => 1,4-Dihydroxy-2-naphthoate. 1,4-Dihydroxy-2-naphthoyl-CoA + H2O <=> 1,4-Dihydroxy-2-naphthoate + CoA (R07262, EC 3.1.2.28). Catalysed by 1,4-dihydroxy-2-naphthoyl-CoA hydrolase: 112020365, 112020284, 112032796, 112033702.
8) 1,4-Dihydroxy-2-naphthoate => 2-Carboxy-1,4-naphthoquinone. Reaction R12254. No gene is listed for this step.
9) 2-Carboxy-1,4-naphthoquinone + Phytyl diphosphate => 2-Phytyl-1,4-naphthoquinone. Phytyl diphosphate + 2-Carboxy-1,4-naphthoquinone <=> 2-Phytyl-1,4-naphthoquinone + Diphosphate + CO2 (R12255, EC 2.5.1.130). Catalysed by 2-carboxy-1,4-naphthoquinone phytyltransferase: 112029288.
10) 2-Phytyl-1,4-naphthoquinone => Demethylphylloquinol. 2-Phytyl-1,4-naphthoquinone + NADPH + H+ <=> Demethylphylloquinol + NADP+ (R11061, EC 1.6.5.12). Catalysed by demethylphylloquinone reductase: 112019031.
11) Demethylphylloquinol => Phylloquinol. Demethylphylloquinol + S-Adenosyl-L-methionine <=> Phylloquinol + S-Adenosyl-L-homocysteine (R04994, EC 2.1.1.329). Catalysed by demethylphylloquinol methyltransferase: 112010981, 112032331, 112023562.

## Reaction sequence 3
1) Homogentisate + all-trans-Nonaprenyl diphosphate => 2-Methyl-6-solanyl-1,4-benzoquinol. Homogentisate + all-trans-Nonaprenyl diphosphate <=> 2-Methyl-6-solanyl-1,4-benzoquinol + Diphosphate + CO2 (R08782, EC 2.5.1.117). Catalysed by homogentisate solanesyltransferase: 111994066.
2) 2-Methyl-6-solanyl-1,4-benzoquinol => Plastoquinol-9. S-Adenosyl-L-methionine + 2-Methyl-6-solanyl-1,4-benzoquinol <=> S-Adenosyl-L-homocysteine + Plastoquinol-9 (R10709, EC 2.1.1.295). Catalysed by MPBQ/MSBQ methyltransferase: 111999076, 112034239.

## Reaction sequence 4 (genes listed for only part of it)
1) 4-Hydroxybenzoate + all-trans-Polyprenyl diphosphate => 4-Hydroxy-3-polyprenylbenzoate. all-trans-Polyprenyl diphosphate + 4-Hydroxybenzoate <=> 4-Hydroxy-3-polyprenylbenzoate + Diphosphate (R05000, EC 2.5.1.39). Catalysed by 4-hydroxybenzoate polyprenyltransferase: 111986174, 112010094, 112010103, 111996295.
2) 4-Hydroxy-3-polyprenylbenzoate => 3,4-Dihydroxy-5-polyprenylbenzoate. 4-Hydroxy-3-polyprenylbenzoate + 2 Reduced [2Fe-2S] ferredoxin + Oxygen + 2 H+ <=> 3,4-Dihydroxy-5-polyprenylbenzoate + 2 Oxidized [2Fe-2S] ferredoxin + H2O (R08770, EC 1.14.15.45). Catalysed by 4-hydroxy-3-polyprenylbenzoate 5-hydroxylase / 2-methoxy-6-polyprenylphenol 4-hydroxylase: 112018019, 112012694.
3) 3,4-Dihydroxy-5-polyprenylbenzoate => 3-Methoxy-4-hydroxy-5-polyprenylbenzoate. 3,4-Dihydroxy-5-polyprenylbenzoate + S-Adenosyl-L-methionine <=> 3-Methoxy-4-hydroxy-5-polyprenylbenzoate + S-Adenosyl-L-homocysteine (R08771, EC 2.1.1.114). Catalysed by polyprenyldihydroxybenzoate methyltransferase / 3-demethylubiquinol 3-O-methyltransferase: 112029017, 112025445.
4) 3-Methoxy-4-hydroxy-5-polyprenylbenzoate => 2-Polyprenyl-6-methoxyphenol. 3-Methoxy-4-hydroxy-5-polyprenylbenzoate <=> 2-Polyprenyl-6-methoxyphenol + CO2 (R08772, EC 4.1.1.130). Catalysed by 4-hydroxy-3-methoxy-5-polyprenylbenzoate decarboxylase: 111986533, 112006962.
5) 2-Polyprenyl-6-methoxyphenol => 2-Methoxy-6-all-trans-polyprenyl-1,4-benzoquinol. 2-Polyprenyl-6-methoxyphenol + 2 Reduced [2Fe-2S] ferredoxin + Oxygen + 2 H+ <=> 2-Methoxy-6-all-trans-polyprenyl-1,4-benzoquinol + 2 Oxidized [2Fe-2S] ferredoxin + H2O (R13426, EC 1.14.15.46). Catalysed by 4-hydroxy-3-polyprenylbenzoate 5-hydroxylase / 2-methoxy-6-polyprenylphenol 4-hydroxylase: 112018019, 112012694.
6) 2-Methoxy-6-all-trans-polyprenyl-1,4-benzoquinol => 5-Methoxy-2-methyl-3-(all-trans-polyprenyl)benzene-1,4-diol. S-Adenosyl-L-methionine + 2-Methoxy-6-all-trans-polyprenyl-1,4-benzoquinol <=> S-Adenosyl-L-homocysteine + 5-Methoxy-2-methyl-3-(all-trans-polyprenyl)benzene-1,4-diol (R09737, EC 2.1.1.201). Catalysed by 2-methoxy-6-polyprenyl-1,4-benzoquinol methylase: 112037850, 112033166.
7) 5-Methoxy-2-methyl-3-(all-trans-polyprenyl)benzene-1,4-diol <=> 2-Polyprenyl-3-methyl-6-methoxy-1,4-benzoquinone. Reaction R13456. No gene is listed for this step.
8) 2-Polyprenyl-3-methyl-6-methoxy-1,4-benzoquinone => 2-Polyprenyl-3-methyl-5-hydroxy-6-methoxy-1,4-benzoquinone. Reaction R13408. No gene is listed for this step.
9) 2-Polyprenyl-3-methyl-5-hydroxy-6-methoxy-1,4-benzoquinone <=> Ubiquinone. 2-Polyprenyl-3-methyl-5-hydroxy-6-methoxy-1,4-benzoquinone + S-Adenosyl-L-methionine <=> Ubiquinone + S-Adenosyl-L-homocysteine (R08781, EC 2.1.1.64). Catalysed by polyprenyldihydroxybenzoate methyltransferase / 3-demethylubiquinol 3-O-methyltransferase: 112029017, 112025445.

## Further reactions
* Phylloquinone => Phylloquinol. Phylloquinone + NADH + H+ <=> Phylloquinol + NAD+ (R03816, EC 1.6.5.2). Catalysed by NAD(P)H dehydrogenase (quinone): 112006967, 111987303, 111987304, 111986554, 112015734, 112024931, 111985677, 112036063, 112039151, 112024703, 112038859.
* Menaquinone => Menaquinol. Menaquinone + H+ + NADH <=> Menaquinol + NAD+ (R02964, EC 1.6.5.2). Catalysed by NAD(P)H dehydrogenase (quinone): 112006967, 111987303, 111987304, 111986554, 112015734, 112024931, 111985677, 112036063, 112039151, 112024703, 112038859.
* L-Tyrosine => 3-(4-Hydroxyphenyl)pyruvate. L-Tyrosine + 2-Oxoglutarate <=> 3-(4-Hydroxyphenyl)pyruvate + L-Glutamate (R00734, EC 2.6.1.5). Catalysed by tyrosine aminotransferase: 112000313, 112001678, 112013265, 112013270.
* 3-(4-Hydroxyphenyl)pyruvate => Homogentisate. 3-(4-Hydroxyphenyl)pyruvate + Oxygen <=> Homogentisate + CO2 (R02521, EC 1.13.11.27). Catalysed by 4-hydroxyphenylpyruvate dioxygenase: 112006425.
* 4-Coumarate => p-Coumaroyl-CoA. ATP + 4-Coumarate + CoA <=> AMP + Diphosphate + p-Coumaroyl-CoA (R01616, EC 6.2.1.12). Catalysed by 4-coumarate--CoA ligase: 111992510, 112026275, 112023411, 112025709, 111992978, 112001847, 112038127, 112037357, 111985899, 111992511.
* 2-Hexaprenyl-3-methyl-5-hydroxy-6-methoxy-1,4-benzoquinone => Ubiquinone. 2-Hexaprenyl-3-methyl-5-hydroxy-6-methoxy-1,4-benzoquinone + S-Adenosyl-L-methionine <=> Ubiquinone-6 + S-Adenosyl-L-homocysteine (R02175, EC 2.1.1.64). Catalysed by polyprenyldihydroxybenzoate methyltransferase / 3-demethylubiquinol 3-O-methyltransferase: 112029017, 112025445.
* trans-Cinnamate => 4-Coumarate. trans-Cinnamate + [Reduced NADPH---hemoprotein reductase] + Oxygen <=> 4-Coumarate + [Oxidized NADPH---hemoprotein reductase] + H2O (R02253, EC 1.14.14.91). Catalysed by trans-cinnamate 4-monooxygenase: 112039883, 112005113, 112004043, 111996133.
* S-Adenosyl-L-methionine + 3-Demethylubiquinone-9 <=> S-Adenosyl-L-homocysteine + Ubiquinone-9 (R07235, EC 2.1.1.64). Catalysed by polyprenyldihydroxybenzoate methyltransferase / 3-demethylubiquinol 3-O-methyltransferase: 112029017, 112025445.
* 2-Polyprenyl-6-methoxyphenol + Oxygen <=> 2-Polyprenyl-6-methoxy-1,4-benzoquinone + H2O (R08773, EC 1.14.13.-). Catalysed by 4-hydroxy-3-polyprenylbenzoate 5-hydroxylase / 2-methoxy-6-polyprenylphenol 4-hydroxylase: 112018019, 112012694.
* 2-Polyprenyl-6-methoxy-1,4-benzoquinone + S-Adenosyl-L-methionine <=> 2-Polyprenyl-3-methyl-6-methoxy-1,4-benzoquinone + S-Adenosyl-L-homocysteine (R08774). Catalysed by 2-methoxy-6-polyprenyl-1,4-benzoquinol methylase: 112037850, 112033166.

Name of this pathway: Ubiquinone and other terpenoid-quinone biosynthesis - Quercus suber (cork oak)
KEGG pathway qsu00130
Class: Metabolism > Metabolism of cofactors and vitamins

Ubiquinone (UQ), also called coenzyme Q, and plastoquinone (PQ) are electron carriers in oxidative phosphorylation and photosynthesis, respectively. The quinoid nucleus of ubiquinone is derived from the shikimate pathway; 4-hydroxybenzoate is directly formed from chorismate in bacteria, while it can be formed from either chorismate or tyrosine in yeast. The following biosynthesis of terpenoid moiety involves reactions of prenylation, decarboxylation, and three hydroxylations alternating with three methylations. The order of these reactions are somewhat different between bacteria and yeast. Phylloquinone (vitamin K1), menaquinone (vitamin K2), and tocopherol (vitamin E) are fat-soluble vitamins. Phylloquinone is a compound present in all photosynthetic plants serving as a cofactor for photosystem I-mediated electron transport. Menaquinone is an obligatory component of the electron-transfer pathway in bacteria.

## Modules complete in this genome
* Tocopherol/tocotorienol biosynthesis, homogentisate + phytyl/geranylgeranyl-PP => tocopherol/tocotorienol (M00112)
* Phylloquinone biosynthesis, chorismate (+ phytyl-PP) => phylloquinol (M00932)
* Plastoquinone biosynthesis, homogentisate + solanesyl-PP => plastoquinol (M00933)
